L-tyrosine biosynthesis in Streptomyces armeniacus

Class: Amino-acid biosynthesis. Proteins placed by automatic annotation (unreviewed entries).

Sub-pathway: (4-hydroxyphenyl)pyruvate from prephenate (NAD(+) route)
Step 1 of 1: prephenate dehydrogenase (EC 1.3.1.12). Genes: DVA86_25665 (A0A345XV67)
  prephenate + NAD(+) = 3-(4-hydroxyphenyl)pyruvate + CO2 + NADH [RHEA:13869]
